One subsystem of Aeromonas_bestiarum_S11_bc11__testmultiplegenomes_RAST_fbamodel_SEED_model (TheMEMOLab/SalmonMicrobialGenomeAtlas_SMGA), a genome-scale metabolic model of Aeromonas bestiarum: 10 reactions and 15 genes.
The model file names no subsystems; reactions are grouped by the subsystem or pathway that their identifiers have in BiGG, VMH, KEGG or MetaCyc, so a group may be only a fragment of its pathway.

reaction | equation | compartment | EC | gene rule | PMID
propanoyl CoA formate C propanoyltransferase | CoA + 2-Oxobutyrate <-> Formate + Propionyl-CoA | cytosol_0 | 2.3.1.-, 2.3.1.54 | Aeromonas_bestiarum_S11_bc11__testmultiplegenomes.RAST.CDS.2786 or Aeromonas_bestiarum_S11_bc11__testmultiplegenomes.RAST.CDS.1870 | -
propanoyl CoA phosphate propanoyltransferase | Phosphate + Propionyl-CoA <-> CoA + Propionyl phosphate | cytosol_0 | 2.3.1.-, 2.3.1.222, 2.3.1.8 | Aeromonas_bestiarum_S11_bc11__testmultiplegenomes.RAST.CDS.1255 | -
propanoyl CoA oxaloacetate C propanoyltransferase thioester hydrolysing 1 carboxyethyl forming | H2O + Oxaloacetate + Propionyl-CoA -> CoA + H+ + 2-Methylcitrate | cytosol_0 | 2.3.3.5, 4.1.3.31 | Aeromonas_bestiarum_S11_bc11__testmultiplegenomes.RAST.CDS.2517 | -
2-Hydroxybutane-1,2,3-tricarboxylate hydro-lyase | 2-Methylcitrate <-> H2O + cis-2-Methylaconitate | cytosol_0 | 4.2.1.79 | Aeromonas_bestiarum_S11_bc11__testmultiplegenomes.RAST.CDS.2515 | -
(2S,3R)-3-Hydroxybutane-1,2,3-tricarboxylate hydro-lyase | Methylisocitrate <-> H2O + cis-2-Methylaconitate | cytosol_0 | 4.2.1.99 | Aeromonas_bestiarum_S11_bc11__testmultiplegenomes.RAST.CDS.877 | -
glycerone phosphate phosphate lyase methylglyoxal forming | Glycerone-phosphate -> Phosphate + 2-Oxopropanal | cytosol_0 | 4.2.3.3 | Aeromonas_bestiarum_S11_bc11__testmultiplegenomes.RAST.CDS.902 | -
aldose reductase (methylglyoxal) | NADPH + H+ + 2-Oxopropanal <-> NADP + Acetol | cytosol_0 | 1.1.1.- | Aeromonas_bestiarum_S11_bc11__testmultiplegenomes.RAST.CDS.4409 or Aeromonas_bestiarum_S11_bc11__testmultiplegenomes.RAST.CDS.615 | -
2S 3R 3 hydroxybutane 1 2 3 tricarboxylate pyruvate lyase succinate forming | Methylisocitrate <-> Pyruvate + Succinate | cytosol_0 | 4.1.3.30 | Aeromonas_bestiarum_S11_bc11__testmultiplegenomes.RAST.CDS.2518 | -
Propionyladenylate CoA propionyltransferase | CoA + Propionyladenylate -> AMP + H+ + Propionyl-CoA | cytosol_0 | 6.2.1.1, 6.2.1.17 | Aeromonas_bestiarum_S11_bc11__testmultiplegenomes.RAST.CDS.3895 | -
Propane-1,3-diol:NAD+ 1-oxidoreductase | NADH + H+ + Propanal <-> NAD + Optal | cytosol_0 | 1.1.1.1, 1.1.1.202 | Aeromonas_bestiarum_S11_bc11__testmultiplegenomes.RAST.CDS.3811 or Aeromonas_bestiarum_S11_bc11__testmultiplegenomes.RAST.CDS.3375 or Aeromonas_bestiarum_S11_bc11__testmultiplegenomes.RAST.CDS.3812 or Aeromonas_bestiarum_S11_bc11__testmultiplegenomes.RAST.CDS.2954 | -

Genes: Aeromonas_bestiarum_S11_bc11__testmultiplegenomes.RAST.CDS.2786, Aeromonas_bestiarum_S11_bc11__testmultiplegenomes.RAST.CDS.1870, Aeromonas_bestiarum_S11_bc11__testmultiplegenomes.RAST.CDS.902, Aeromonas_bestiarum_S11_bc11__testmultiplegenomes.RAST.CDS.1255, Aeromonas_bestiarum_S11_bc11__testmultiplegenomes.RAST.CDS.2517, Aeromonas_bestiarum_S11_bc11__testmultiplegenomes.RAST.CDS.2518, Aeromonas_bestiarum_S11_bc11__testmultiplegenomes.RAST.CDS.3895, Aeromonas_bestiarum_S11_bc11__testmultiplegenomes.RAST.CDS.2515, Aeromonas_bestiarum_S11_bc11__testmultiplegenomes.RAST.CDS.877, Aeromonas_bestiarum_S11_bc11__testmultiplegenomes.RAST.CDS.4409, Aeromonas_bestiarum_S11_bc11__testmultiplegenomes.RAST.CDS.615, Aeromonas_bestiarum_S11_bc11__testmultiplegenomes.RAST.CDS.3811, Aeromonas_bestiarum_S11_bc11__testmultiplegenomes.RAST.CDS.3375, Aeromonas_bestiarum_S11_bc11__testmultiplegenomes.RAST.CDS.3812, Aeromonas_bestiarum_S11_bc11__testmultiplegenomes.RAST.CDS.2954

Subsystem: Propanoate metabolism